# Cell wall organisation > lignin > monolignol biosynthesis > Cyt-P450 hydroxylase scaffold protein (MSBP)

Organism: Prasinoderma coloniale
Source: MapMan bin assignment (PLAZA 5.0)

Genes assigned to this bin (2):
- PRCOL_00000900
- PRCOL_00003273

Identifier: 21.6.1.9
Parent bin: Cell wall organisation > lignin > monolignol biosynthesis
